Organism: Magnolia biondii
Source: MapMan bin assignment (PLAZA 5.0)

Chalcone isomerase (3):
MBI03_g08370_MAGBIO MBI14_g16292_MAGBIO MBI14_g22903_MAGBIO

MapMan bin: Secondary metabolism > phenolics > flavonoid biosynthesis > flavanones
Identifier: 9.2.2.3
Parent bin: Secondary metabolism > phenolics > flavonoid biosynthesis
Child terms with annotated genes: Secondary metabolism > phenolics > flavonoid biosynthesis > flavanones > chalcone isomerase (3)
